MapMan bin: Solute transport > channels > fluoride anion export channel (FEX)
Species: Durio zibethinus
Database: MapMan bin assignment (PLAZA 5.0)
Identifier: 24.3.16
Parent bin: Solute transport > channels

Genes assigned to this bin (2):
- Duzib093G1044
- Duzib116G0521
